Glycerophospholipid metabolism in Antarcticimicrobium sediminis

Class: Membrane lipid metabolism. Proteins placed by automatic annotation (unreviewed entries).

Member: glycerol-3-phosphate dehydrogenase [NAD(P)(+)] (EC 1.1.1.94); glycerol-3-phosphate dehydrogenase (NAD(+)) (EC 1.1.1.8). Genes: gpsA (E1B25_12810, A0A4R5EQY8)
  sn-glycerol 3-phosphate + NAD(+) = dihydroxyacetone phosphate + NADH + H(+) [RHEA:11092]
  sn-glycerol 3-phosphate + NADP(+) = dihydroxyacetone phosphate + NADPH + H(+) [RHEA:11096]
